One subsystem of L4f_c (haecon-GEM), a genome-scale metabolic model of Haemonchus contortus: 10 reactions and 14 genes.

1. ATP:AMP phosphotransferase, EC 2.7.4.3
   AMP + ATP → 2 ADP  (cytosol)
   Genes: V3C99_002203 or V3C99_006326 or V3C99_012451 or V3C99_013668 or V3C99_013669 or V3C99_013678 or V3C99_018843
   Rhea 12976, 12973; KEGG R00127; MetaNetX MNXR95450

2. ATP:AMP phosphotransferase, EC 2.7.4.3
   AMP + ATP → 2 ADP  (mitochondria)
   Genes: V3C99_002203 or V3C99_006326 or V3C99_012451 or V3C99_013668 or V3C99_013669 or V3C99_013678 or V3C99_018843
   Rhea 12976, 12973; KEGG R00127; MetaNetX MNXR95450

3. ATP:GMP phosphotransferase, EC 2.7.4.8
   ADP + GDP ⇌ ATP + GMP  (cytosol)
   Genes: V3C99_006308
   Rhea 20783, 20780; KEGG R00332; MetaNetX MNXR100144

4. AMP aminohydrolase, EC 3.5.4.17, 3.5.4.6
   AMP + H2O → IMP + NH3  (cytosol)
   Genes: V3C99_014882
   Rhea 14777; KEGG R00181; MetaNetX MNXR95824

5. ATP:GMP phosphotransferase, EC 2.7.4.8
   ADP + GDP ⇌ ATP + GMP  (mitochondria)
   Genes: V3C99_006308
   Rhea 20783, 20780; KEGG R00332; MetaNetX MNXR100144

6. Xanthosine-5'-phosphate:ammonia ligase (AMP-forming), EC 6.3.4.1
   ATP + NH3 + xanthosine-5-phosphate → AMP + GMP + H+ + PPi  (cytosol)
   Genes: V3C99_013359
   Rhea 18301; KEGG R01230; MetaNetX MNXR100383

7. 2'-deoxyadenosine 5'-diphosphate:oxidized-thioredoxin 2'-oxidoreductase, EC 1.17.4.1
   ADP + thioredoxin → dADP + H2O + oxidized thioredoxin  (cytosol)
   Genes: (V3C99_000041 and V3C99_001910 and V3C99_014447) or (V3C99_000041 and V3C99_001910)
   Rhea 28034; KEGG R02017; MetaNetX MNXR104060

8. 2'-deoxyguanosine 5'-triphosphate:oxydized-thioredoxin 2'-oxidoreductase, EC 1.17.4.1
   GTP + thioredoxin → dGTP + H2O + oxidized thioredoxin  (cytosol)
   Genes: (V3C99_000041 and V3C99_001910 and V3C99_014447) or (V3C99_000041 and V3C99_001910)
   KEGG R02020; MetaNetX MNXR104060, MNXR104073

9. 2'-deoxyuridine 5'-diphosphate:oxidized-thioredoxin 2'-oxidoreductase, EC 1.17.4.1
   thioredoxin + UDP → dUDP + H2O + oxidized thioredoxin  (cytosol)
   Genes: (V3C99_000041 and V3C99_001910 and V3C99_014447) or (V3C99_000041 and V3C99_001910)
   Rhea 28026; KEGG R02018; MetaNetX MNXR104060, MNXR104066

10. xanthosine:orthophosphate ribosyltransferase, EC 2.4.2.1
   Pi + xanthosine ⇌ ribose-1-phosphate + xanthine  (cytosol)
   Genes: V3C99_008499
   Rhea 27638; KEGG R02297; MetaNetX MNXR103349

Subsystem: Purine metabolism